TRNA-queuosine biosynthesis in Poriferisphaera corsica

Class: tRNA modification. Proteins placed by automatic annotation (unreviewed entries).

Member: preQ1 synthase (EC 1.7.1.13). Genes: queF (KS4_15170, A0A517YTA1)
  7-aminomethyl-7-carbaguanine + 2 NADP(+) = 7-cyano-7-carbaguanine + 2 NADPH + 3 H(+) [RHEA:13409]
Member: tRNA-guanosine(34) preQ1 transglycosylase (EC 2.4.2.29). Genes: tgt (KS4_28400, A0A517YX13)
  7-aminomethyl-7-carbaguanine + guanosine(34) in tRNA = 7-aminomethyl-7-carbaguanosine(34) in tRNA + guanine [RHEA:24104]
